Phospholipid metabolism in Acanthochromis polyacanthus

Class: Lipid metabolism. Proteins placed by automatic annotation (unreviewed entries).

Member: phosphatidate phosphatase (EC 3.1.3.4); diacylglycerol diphosphate phosphatase (EC 3.6.1.75); 2-lysophosphatidate phosphatase (EC 3.1.3.106). Genes: ENSAPOG00000007859.1 (A0A3Q1EQ77)
  a 1,2-diacyl-sn-glycero-3-phosphate + H2O = a 1,2-diacyl-sn-glycerol + phosphate [RHEA:27429]
  sphing-4-enine 1-phosphate + H2O = sphing-4-enine + phosphate [RHEA:27518]
  N-(octanoyl)-sphing-4-enine-1-phosphate + H2O = N-octanoylsphing-4-enine + phosphate [RHEA:62040]
  1,2-dihexadecanoyl-sn-glycero-3-phosphate + H2O = 1,2-dihexadecanoyl-sn-glycerol + phosphate [RHEA:43236]
  (9Z)-octadecenoyl-sn-glycero-3-phosphate + H2O = (9Z-octadecenoyl)-glycerol + phosphate [RHEA:50884]
  an N-acylsphing-4-enine 1-phosphate + H2O = an N-acylsphing-4-enine + phosphate [RHEA:33743]
  1,2-di-(9Z-octadecenoyl)-sn-glycero-3-phosphate + H2O = 1,2-di-(9Z-octadecenoyl)-sn-glycerol + phosphate [RHEA:43244]
  a monoacyl-sn-glycero-3-phosphate + H2O = a monoacylglycerol + phosphate [RHEA:46736]
  N-(9Z-octadecenoyl)-ethanolamine phosphate + H2O = N-(9Z-octadecenoyl) ethanolamine + phosphate [RHEA:62160]
  1-(9Z-octadecenoyl)-sn-glycero-3-phosphate + H2O = 1-(9Z-octadecenoyl)-sn-glycerol + phosphate [RHEA:39835]
  a 1,2-diacyl-sn-glycerol 3-diphosphate + H2O = a 1,2-diacyl-sn-glycero-3-phosphate + phosphate + H(+) [RHEA:27449]
  a 1-acyl-sn-glycero-3-phosphate + H2O = a 1-acyl-sn-glycerol + phosphate [RHEA:33155]
  1-hexadecanoyl-2-(9Z-octadecenoyl)-sn-glycero-3-phosphate + H2O = 1-hexadecanoyl-2-(9Z-octadecenoyl)-sn-glycerol + phosphate [RHEA:41255]
Member: phosphatidate phosphatase (EC 3.1.3.4); diacylglycerol diphosphate phosphatase (EC 3.6.1.75); 2-lysophosphatidate phosphatase (EC 3.1.3.106). Genes: ENSAPOG00000014385.1 (A0A3Q1F684)
  a 1,2-diacyl-sn-glycero-3-phosphate + H2O = a 1,2-diacyl-sn-glycerol + phosphate [RHEA:27429]
  an N-acylsphing-4-enine 1-phosphate + H2O = an N-acylsphing-4-enine + phosphate [RHEA:33743]
  1,2-di-(9Z-octadecenoyl)-sn-glycero-3-phosphate + H2O = 1,2-di-(9Z-octadecenoyl)-sn-glycerol + phosphate [RHEA:43244]
  N-(9Z-octadecenoyl)-ethanolamine phosphate + H2O = N-(9Z-octadecenoyl) ethanolamine + phosphate [RHEA:62160]
  1,2-dihexadecanoyl-sn-glycero-3-phosphate + H2O = 1,2-dihexadecanoyl-sn-glycerol + phosphate [RHEA:43236]
  a monoacyl-sn-glycero-3-phosphate + H2O = a monoacylglycerol + phosphate [RHEA:46736]
  N-(octanoyl)-sphing-4-enine-1-phosphate + H2O = N-octanoylsphing-4-enine + phosphate [RHEA:62040]
  (9Z)-octadecenoyl-sn-glycero-3-phosphate + H2O = (9Z-octadecenoyl)-glycerol + phosphate [RHEA:50884]
  sphing-4-enine 1-phosphate + H2O = sphing-4-enine + phosphate [RHEA:27518]
  1-(9Z-octadecenoyl)-sn-glycero-3-phosphate + H2O = 1-(9Z-octadecenoyl)-sn-glycerol + phosphate [RHEA:39835]
  a 1,2-diacyl-sn-glycerol 3-diphosphate + H2O = a 1,2-diacyl-sn-glycero-3-phosphate + phosphate + H(+) [RHEA:27449]
  a 1-acyl-sn-glycero-3-phosphate + H2O = a 1-acyl-sn-glycerol + phosphate [RHEA:33155]
  1-hexadecanoyl-2-(9Z-octadecenoyl)-sn-glycero-3-phosphate + H2O = 1-hexadecanoyl-2-(9Z-octadecenoyl)-sn-glycerol + phosphate [RHEA:41255]
Member: phosphatidate phosphatase (EC 3.1.3.4); diacylglycerol diphosphate phosphatase (EC 3.6.1.75); 2-lysophosphatidate phosphatase (EC 3.1.3.106). Genes: ENSAPOG00000014385.1 (A0A3Q1FZQ5)
  a 1,2-diacyl-sn-glycero-3-phosphate + H2O = a 1,2-diacyl-sn-glycerol + phosphate [RHEA:27429]
  an N-acylsphing-4-enine 1-phosphate + H2O = an N-acylsphing-4-enine + phosphate [RHEA:33743]
  N-(9Z-octadecenoyl)-ethanolamine phosphate + H2O = N-(9Z-octadecenoyl) ethanolamine + phosphate [RHEA:62160]
  a monoacyl-sn-glycero-3-phosphate + H2O = a monoacylglycerol + phosphate [RHEA:46736]
  sphing-4-enine 1-phosphate + H2O = sphing-4-enine + phosphate [RHEA:27518]
  1,2-dihexadecanoyl-sn-glycero-3-phosphate + H2O = 1,2-dihexadecanoyl-sn-glycerol + phosphate [RHEA:43236]
  N-(octanoyl)-sphing-4-enine-1-phosphate + H2O = N-octanoylsphing-4-enine + phosphate [RHEA:62040]
  1,2-di-(9Z-octadecenoyl)-sn-glycero-3-phosphate + H2O = 1,2-di-(9Z-octadecenoyl)-sn-glycerol + phosphate [RHEA:43244]
  (9Z)-octadecenoyl-sn-glycero-3-phosphate + H2O = (9Z-octadecenoyl)-glycerol + phosphate [RHEA:50884]
  1-(9Z-octadecenoyl)-sn-glycero-3-phosphate + H2O = 1-(9Z-octadecenoyl)-sn-glycerol + phosphate [RHEA:39835]
  a 1,2-diacyl-sn-glycerol 3-diphosphate + H2O = a 1,2-diacyl-sn-glycero-3-phosphate + phosphate + H(+) [RHEA:27449]
  1-hexadecanoyl-2-(9Z-octadecenoyl)-sn-glycero-3-phosphate + H2O = 1-hexadecanoyl-2-(9Z-octadecenoyl)-sn-glycerol + phosphate [RHEA:41255]
  a 1-acyl-sn-glycero-3-phosphate + H2O = a 1-acyl-sn-glycerol + phosphate [RHEA:33155]
Other members. Genes: ENSAPOG00000006814.1 (A0A3Q1EMY3), ENSAPOG00000018423.1 (A0A3Q1FHJ0), ENSAPOG00000021769.1 (A0A3Q1FRW7), ENSAPOG00000023409.1 (A0A3Q1GRQ7), ENSAPOG00000022919.1 (A0A3Q1GU35)
